One subsystem of 61622 (GEMsforTrophicLevels), a genome-scale metabolic model of Rhinopithecus roxellana: 8 reactions and 4 genes.

- H+ + lipoic acid + NADH <=> dihydrolipoate + NAD+ in the cytosol. Dihydrolipoyl Dehydrogenase (EC 1.8.1.4), encoded by DLD.
- ATP + H+ + lipoic acid => lipoyl-AMP + PPi in the cytosol. HMR_6398 (EC 2.7.7.63), encoded by LIPT1. PMID 10103005.
- apoA1 + lipoyl-AMP => [protein]-N6-(lipoyl)lysine + AMP + H+ in the cytosol. HMR_6399 (EC 2.7.7.63), encoded by LIPT1.
- [protein]-N6-(lipoyl)lysine + H+ + NADH <=> [protein]-N6-(dihydrolipoyl)lysine + NAD+ in the cytosol. HMR_6404 (EC 1.8.1.4), encoded by DLD.
- 5 H+ + 7 NADPH + octanoyl-[ACP] + 2 PAPS + 2 SAM => 2 5-deoxyadenosine + 6 H2O + lipoyl-[ACP] + 2 methionine + 7 NADP+ + 2 PAP in the cytosol. HMR_6400 (EC 2.8.1.8, 2.3.1.181), encoded by LIAS or LIPT2.
- apoA1 + lipoyl-[ACP] => [ACP] + [protein]-N6-(lipoyl)lysine in the cytosol. HMR_6401 (EC 2.3.1.181), encoded by LIPT2.
- apoA1 + octanoyl-[ACP] => [ACP] + [protein]-N6-(octanoyl)lysine in the cytosol. HMR_6402 (EC 2.3.1.181), encoded by LIPT2.
- [protein]-N6-(octanoyl)lysine + 5 H+ + 7 NADPH + 2 PAPS + 2 SAM => [protein]-N6-(lipoyl)lysine + 2 5-deoxyadenosine + 6 H2O + 2 methionine + 7 NADP+ + 2 PAP in the cytosol. HMR_6403 (EC 2.8.1.8), encoded by LIAS.

Genes: DLD, LIPT1, LIAS, LIPT2

Subsystem: Lipoic acid metabolism